Amino acid metabolism > biosynthesis > pyruvate family
Lotus japonicus, MapMan bin assignment (PLAZA 5.0)

Identifier: 4.1.3
Parent bin: Amino acid metabolism > biosynthesis
Child terms with annotated genes: Amino acid metabolism > biosynthesis > pyruvate family > alanine (2); Amino acid metabolism > biosynthesis > pyruvate family > pyruvate-derived amino acids (17)

Amino acid metabolism > biosynthesis > pyruvate family > alanine (2):
Lj3g0007506, Lj3g0027278

Amino acid metabolism > biosynthesis > pyruvate family > pyruvate-derived amino acids (17):
Lj5g0009083, Lj6g0017314, Lj4g0009971, Lj2g0023341, Lj3g0004208, Lj5g0027743, Lj1g0025744, Lj1g0016090, Lj4g0026910, Lj6g0010145, Lj1g0015040, Lj1g0001497, Lj3g0007947, Lj6g0025731, Lj1g0008321, Lj3g0007429, Lj1g0017329
